Organism: Trochodendron aralioides
Source: MapMan bin assignment (PLAZA 5.0)

Component CAF1a/FAS1 (2):
TAR362G1086, TAR633G1091

Component CAF1b/FAS2 (1):
TAR628G0360

Component CAF1c/MSI (4):
TAR381G0809, TAR383G0704, TAR627G0667, TAR629G0757

MapMan bin: Chromatin organisation > histone chaperone activities > CAF1 histone chaperone complex
Identifier: 12.2.1
Parent bin: Chromatin organisation > histone chaperone activities
Child terms with annotated genes: Chromatin organisation > histone chaperone activities > CAF1 histone chaperone complex > component CAF1a/FAS1 (2); Chromatin organisation > histone chaperone activities > CAF1 histone chaperone complex > component CAF1b/FAS2 (1); Chromatin organisation > histone chaperone activities > CAF1 histone chaperone complex > component CAF1c/MSI (4)
